UDP-N-acetyl-alpha-D-glucosamine biosynthesis in Nitrosococcus watsonii C-113

Class: Nucleotide-sugar biosynthesis. Proteins placed by automatic annotation (unreviewed entries).

Sub-pathway: UDP-N-acetyl-alpha-D-glucosamine from N-acetyl-alpha-D-glucosamine 1-phosphate
Step 1 of 1: UDP-N-acetylglucosamine diphosphorylase (EC 2.7.7.23); glucosamine-1-phosphate N-acetyltransferase (EC 2.3.1.157). Genes: glmU (Nwat_3127, D8K4P2)
  N-acetyl-alpha-D-glucosamine 1-phosphate + UTP + H(+) = UDP-N-acetyl-alpha-D-glucosamine + diphosphate [RHEA:13509]
  alpha-D-glucosamine 1-phosphate + acetyl-CoA = N-acetyl-alpha-D-glucosamine 1-phosphate + CoA + H(+) [RHEA:13725]
